RNA degradation - Pecten maximus (king scallop)
KEGG pathway pmax03018
Organism: Pecten maximus (king scallop) (Eukaryotes > Animals > other Protostomes > Mollusks)
Genes are placed on KEGG's reference pathway by orthology. The organism may not use every step.
Class: Genetic Information Processing > Folding, sorting and degradation

Interactions and regulation (reference wiring, genes placed by orthology):
- 117343450 [PAN2] binds 117328795 [PAN3].
- 117316859 [PABPC] binds 117330901 [TOB]/117336581 [TOB]/117341331 [TOB].
- 117316859 [PABPC] activates 117328795 [PAN3] by binding.
- 117316859 [PABPC] activates 117329854 [CNOT7_8].

Genes:
- 117316133: ATP-dependent 6-phosphofructokinase-like isoform X1 [K00850; EC 2.7.1.11]
- 117333215: poly(A)-specific ribonuclease PNLDC1-like [K01148; EC 3.1.13.4]
- 117333587: poly(A)-specific ribonuclease PARN-like isoform X1 [K01148; EC 3.1.13.4]
- 117344628: enolase-like [K01689; EC 4.2.1.11]
- 117338293: terminal nucleotidyltransferase 4A-like isoform X1 [K03514; EC 2.7.7.19]
- 117314855: ATP-dependent DNA helicase Q-like SIM [K03654; EC 5.6.2.4]
- 117315610: LOW QUALITY PROTEIN: ATP-dependent DNA helicase RecQ-like [K03654; EC 5.6.2.4]
- 117318147: LOW QUALITY PROTEIN: ATP-dependent DNA helicase Q1-like [K03654; EC 5.6.2.4]
- 117318338: ATP-dependent DNA helicase Q-like 3 [K03654; EC 5.6.2.4]
- 117319309: ATP-dependent DNA helicase RecQ-like [K03654; EC 5.6.2.4]
- 117319440: LOW QUALITY PROTEIN: ATP-dependent DNA helicase Q1-like [K03654; EC 5.6.2.4]
- 117319684: ATP-dependent DNA helicase Q-like 3 [K03654; EC 5.6.2.4]
- 117320506: LOW QUALITY PROTEIN: ATP-dependent DNA helicase Q1-like [K03654; EC 5.6.2.4]
- 117321386: ATP-dependent DNA helicase Q1-like [K03654; EC 5.6.2.4]
- 117329907: ATP-dependent DNA helicase Q1-like [K03654; EC 5.6.2.4]
- 117330829: ATP-dependent DNA helicase Q-like SIM [K03654; EC 5.6.2.4]
- 117333108: ATP-dependent DNA helicase Q-like 3 [K03654; EC 5.6.2.4]
- 117333112: ATP-dependent DNA helicase Q1-like [K03654; EC 5.6.2.4]
- 117335325: LOW QUALITY PROTEIN: ATP-dependent DNA helicase Q-like 3 [K03654; EC 5.6.2.4]
- 117336319: ATP-dependent DNA helicase RecQ-like [K03654; EC 5.6.2.4]
- 117336681: ATP-dependent DNA helicase Q-like SIM [K03654; EC 5.6.2.4]
- 117337702: probable ATP-dependent DNA helicase RecS [K03654; EC 5.6.2.4]
- 117340357: ATP-dependent DNA helicase Q1-like [K03654; EC 5.6.2.4]
- 117342077: ATP-dependent DNA helicase Q1-like [K03654; EC 5.6.2.4]
- 117342527: ATP-dependent DNA helicase Q1-like [K03654; EC 5.6.2.4]
- 117328972: exosome complex component RRP45-like [K03678]
- 117321632: exosome complex component RRP4-like [K03679]
- 117325777: exosome complex component RRP40-like [K03681]
- 117339714: stress-70 protein, mitochondrial-like [K04043]
- 117344380: heat shock protein 60A-like [K04077; EC 5.6.1.7]
- 117339201: exosome complex component CSL4-like isoform X1 [K07573]
- 117336784: CCR4-NOT transcription complex subunit 4-like isoform X1 [K10643; EC 2.3.2.27]
- 117337763: exosome complex component RRP41-like [K11600]
- 117343450: PAN2-PAN3 deadenylation complex catalytic subunit PAN2-like isoform X1 [K12571; EC 3.1.13.4]
- 117328795: PAN2-PAN3 deadenylation complex subunit pan3-like isoform X1 [K12572]
- 117329497: CCR4-NOT transcription complex subunit 3-like isoform X1 [K12580]
- 117329854: CCR4-NOT transcription complex subunit 7-like isoform X1 [K12581]
- 117319178: m7GpppX diphosphatase-like [K12584; EC 3.6.1.59]
- 117331654: m7GpppX diphosphatase-like [K12584; EC 3.6.1.59]
- 117337714: exosome complex exonuclease RRP44-like [K12585; EC 3.1.13.-]
- 117329609: exosome complex component RRP43-like [K12586]
- 117316805: exosome complex component MTR3-like [K12587]
- 117338021: exosome complex component RRP42-like [K12589]
- 117326849: exosome complex component RRP46-like [K12590]
- 117345043: exosome component 10-like [K12591; EC 3.1.13.-]
- 117323363: nuclear nucleic acid-binding protein C1D-like [K12592]
- 117337861: M-phase phosphoprotein 6-like [K12593]
- 117324277: zinc finger CCHC domain-containing protein 7-like [K12597]
- 117325972: exosome RNA helicase MTR4-like [K12598; EC 5.6.2.6]
- 117322048: helicase SKI2W-like [K12599; EC 5.6.2.6]
- 117334415: LOW QUALITY PROTEIN: tetratricopeptide repeat protein 37-like [K12600]
- 117315471: WD repeat-containing protein 61-like [K12602]
- 117328226: uncharacterized protein LOC117328226 isoform X1 [K12603; EC 3.1.13.4]
- 117338059: CCR4-NOT transcription complex subunit 1-like [K12604]
- 117326842: CCR4-NOT transcription complex subunit 2-like isoform X1 [K12605]
- 117321507: CCR4-NOT transcription complex subunit 9-like [K12606]
- 117337593: CCR4-NOT transcription complex subunit 10-like isoform X1 [K12607]
- 117330520: mRNA-decapping enzyme 1B-like [K12611; EC 3.-.-.-]
- 117334372: m7GpppN-mRNA hydrolase-like [K12613; EC 3.6.1.62]
- 117340975: ATP-dependent RNA helicase cgh-1-like [K12614; EC 5.6.2.7]
- 117335155: enhancer of mRNA-decapping protein 3-like [K12615]
- 117318751: enhancer of mRNA-decapping protein 4-like [K12616]
- 117337236: enhancer of mRNA-decapping protein 4-like isoform X1 [K12616]
- 117320196: protein PAT1 homolog 1-like [K12617]
- 117326710: protein PAT1 homolog 1-like [K12617]
- 117344527: 5'-3' exoribonuclease 1-like isoform X1 [K12618; EC 3.1.13.-]
- 117323981: 5'-3' exoribonuclease 2-like [K12619; EC 3.1.13.-]
- 117338765: U6 snRNA-associated Sm-like protein LSm1 [K12620]
- 117320916: U6 snRNA-associated Sm-like protein LSm2 [K12621]
- 117330728: U6 snRNA-associated Sm-like protein LSm3 [K12622]
- 117326110: U6 snRNA-associated Sm-like protein LSm4 [K12623]
- 117317728: U6 snRNA-associated Sm-like protein LSm5 isoform X1 [K12624]
- 117334695: U6 snRNA-associated Sm-like protein LSm6 [K12625]
- 117315793: U6 snRNA-associated Sm-like protein LSm7 [K12626]
- 117320413: LOW QUALITY PROTEIN: U6 snRNA-associated Sm-like protein LSm7 [K12626]
- 117330620: U6 snRNA-associated Sm-like protein LSm8 [K12627]
- 117316859: polyadenylate-binding protein 4-like isoform X1 [K13126]
- 117344464: ATP-dependent DNA\/RNA helicase DHX36-like [K14442; EC 5.6.2.6]
- 117330901: protein BTG1-like [K14443]
- 117336581: protein Tob1-like [K14443]
- 117341331: BTG family protein-like [K14443]
- 117321138: U8 snoRNA-decapping enzyme-like [K16855; EC 3.6.1.62, 3.6.1.64]
- 117332919: U8 snoRNA-decapping enzyme-like [K16855; EC 3.6.1.62, 3.6.1.64]
- 117325920: DIS3-like exonuclease 1 isoform X1 [K18681; EC 3.1.13.-]
